Pathway: Inositol phosphate metabolism - Geosporobacter ferrireducens
KEGG pathway gfe00562
Organism: Geosporobacter ferrireducens (Prokaryotes > Bacteria > Clostridia > Geosporobacter)
The steps and any description are KEGG's general ones. This genome's genes are matched to them by orthology.
Class: Metabolism > Carbohydrate metabolism

## Reactions
- 1-Phosphatidyl-D-myo-inositol => Inositol 1-phosphate. 1-Phosphatidyl-D-myo-inositol + H2O <=> Inositol 1-phosphate + 1,2-Diacyl-sn-glycerol (R03332, EC 3.1.4.3). Catalysed by phospholipase C: Gferi_23090.
- Glycerone phosphate => D-Glyceraldehyde 3-phosphate. D-Glyceraldehyde 3-phosphate <=> Glycerone phosphate (R01015, EC 5.3.1.1). Catalysed by triosephosphate isomerase (TIM): Gferi_18060, Gferi_24460.

## Compounds on the reference map, across all species
Acetyl-CoA; D-Glucose 6-phosphate; Glycerone phosphate; D-Glyceraldehyde 3-phosphate; myo-Inositol; D-Glucuronate; 3-Oxopropanoate; D-Tagaturonate; 1,2-Diacyl-sn-glycerol; 2,4,6/3,5-Pentahydroxycyclohexanone; Inositol 1-phosphate; 1-Phosphatidyl-D-myo-inositol; Phytic acid; 1D-myo-Inositol 1,4-bisphosphate; 1D-myo-Inositol 1,3,4-trisphosphate; D-myo-Inositol 1,4,5-trisphosphate; 1D-myo-Inositol 1,3,4,5-tetrakisphosphate; 1-Phosphatidyl-1D-myo-inositol 4-phosphate; 1D-myo-Inositol 1,3,4,5,6-pentakisphosphate; myo-Inositol 4-phosphate; D-Bornesitol; L-Bornesitol; 1D-myo-Inositol 3-phosphate; D-myo-Inositol 1,3-bisphosphate; D-myo-Inositol 3,4-bisphosphate; 3D-3,5/4-Trihydroxycyclohexane-1,2-dione; 1D-myo-Inositol 1,3,4,6-tetrakisphosphate; 1D-myo-Inositol 3,4,5,6-tetrakisphosphate; 1-Phosphatidyl-1D-myo-inositol 3-phosphate; D-myo-Inositol 1,2,4,5,6-pentakisphosphate; Inositol 1,2,3,5,6-pentakisphosphate; 1-Phosphatidyl-D-myo-inositol 4,5-bisphosphate; Phosphatidylinositol-3,4,5-trisphosphate; scyllo-Inositol; 2-Deoxy-5-keto-D-gluconic acid; 2-Deoxy-5-keto-D-gluconic acid 6-phosphate; 1-Phosphatidyl-1D-myo-inositol 3,4-bisphosphate; 1D-myo-Inositol 1,4,5,6-tetrakisphosphate; 1-Phosphatidyl-1D-myo-inositol 3,5-bisphosphate; 1-Phosphatidyl-1D-myo-inositol 5-phosphate; 5-Deoxy-D-glucuronate; CDP-1L-myo-inositol; Bis(1L-myo-inositol)-3,1'-phosphate 1-phosphate; 1D-chiro-Inositol; 1-Keto-D-chiro-inositol; 3-Dehydro-scyllo-inosose; 5-Dehydro-L-gluconate

## Related pathways
- Glycolysis / Gluconeogenesis; Citrate cycle (TCA cycle); Pentose and glucuronate interconversions; Glycerophospholipid metabolism
